Isomerases: intramolecular transferases (EC 5.4) in the metabolic network seed_Seed272947_1 of Rickettsia prowazekii (strain Madrid E)

- D-mannose 6-phosphate 1,6-phosphomutase (rxn01329): alpha-D-mannose 1-phosphate <=> alpha-D-mannose 6-phosphate [cytoplasm]. Genes: peg.489. EC 5.4.2.8, 5.4.2.2
- alpha-D-Glucose 1-phosphate 1,6-phosphomutase (rxn00704): D-glucose 6-phosphate <=> alpha-D-glucose 1-phosphate [cytoplasm]. EC 5.4.2.2, 5.4.2.5
- D-Glucosamine 1-phosphate 1,6-phosphomutase (rxn01485): alpha-D-glucosamine 6-phosphate <=> alpha-D-glucosamine 1-phosphate [cytoplasm]. EC 5.4.2.10
